3-deoxy-D-manno-octulosonate biosynthesis in Serpentinimonas raichei

Class: Carbohydrate biosynthesis. Proteins placed by automatic annotation (unreviewed entries).

Sub-pathway: 3-deoxy-D-manno-octulosonate from D-ribulose 5-phosphate
Step 2 of 3: 3-deoxy-8-phosphooctulonate synthase (EC 2.5.1.55). Genes: kdsA (SRAA_0613, A0A060NHB1)
  D-arabinose 5-phosphate + phosphoenolpyruvate + H2O = 3-deoxy-alpha-D-manno-2-octulosonate-8-phosphate + phosphate [RHEA:14053]
